CDP-diacylglycerol biosynthesis in Madurella mycetomatis

Class: Phospholipid metabolism. Proteins placed by automatic annotation (unreviewed entries).

Sub-pathway: CDP-diacylglycerol from sn-glycerol 3-phosphate
Step 3 of 3: phosphatidate cytidylyltransferase (EC 2.7.7.41). Genes: MMYC01_201681 (A0A175WGI4)
  a 1,2-diacyl-sn-glycero-3-phosphate + CTP + H(+) = a CDP-1,2-diacyl-sn-glycerol + diphosphate [RHEA:16229]
